One subsystem of EMBL GEMs Moellerella wisconsensis ATCC 35017, a genome-scale metabolic model of Moellerella wisconsensis ATCC 35017: 15 reactions and 20 genes.
The model file names no subsystems; reactions are grouped by the subsystem or pathway that their identifiers have in BiGG, VMH, KEGG or MetaCyc, so a group may be only a fragment of its pathway.

reaction | equation | compartment | EC | gene rule | PMID
Fumarate reductase | 2-Demethylmenaquinol 8 + Fumarate -> 2-Demethylmenaquinone 8 + Succinate | cytosol | 1.3.99.1 | MNY66_RS01860 [WP_047256271_1] and WP_053907014.1 and WP_053907015.1 and WP_053907016.1 | -
Succinyl-CoA synthetase (ADP-forming) | ATP + CoA + Succinate <-> ADP + Phosphate + Succinyl-CoA | cytosol | 6.2.1.5 | WP_053909035.1 and WP_053909036.1 | -
Fumarase | Fumarate + H2O <-> L-Malate | cytosol | 4.2.1.2 | WP_053908315.1 | -
Malate dehydrogenase | L-Malate + NAD+ <-> H+ + NADH + Oxaloacetate | cytosol | 1.1.1.37 | WP_053907100.1 | -
Citrate synthase | Acetyl-CoA + H2O + Oxaloacetate -> Citrate + CoA + H+ | cytosol | 2.3.3.3 | WP_053909042.1 | -
Aconitase | Citrate <-> Isocitrate | cytosol | 4.2.1.3 | WP_053907888.1 | -
Aconitase (half-reaction B, Isocitrate hydro-lyase) | Cis-Aconitate + H2O <-> Isocitrate | cytosol | 4.2.1.3 | WP_053907888.1 | -
Isocitrate dehydrogenase (NADP) | Isocitrate + NADP+ <-> 2-Oxoglutarate + CO2 + NADPH | cytosol | 1.1.1.42 | WP_053908173.1 | -
2-Oxogluterate dehydrogenase | 2-Oxoglutarate + CoA + NAD+ -> CO2 + NADH + Succinyl-CoA | cytosol | 2.3.1.61 | WP_047255736.1 and WP_053909037.1 and WP_072057329.1 | -
Aconitase (half-reaction A, Citrate hydro-lyase) | Citrate <-> Cis-Aconitate + H2O | cytosol | 4.2.1.3 | WP_053907888.1 | -
Citrate lyase | Citrate -> Acetate + Oxaloacetate | cytosol | 4.1.3.6 | (citE [WP_047257366_1] and WP_053908694.1 and WP_053908695.1) or (citE [WP_047257366_1] and WP_053908694.1 and WP_053908695.1 and WP_053908696.1) | -
Malate dehydrogenase (ubiquinone 8 as acceptor) | L-Malate + Ubiquinone-8 -> Oxaloacetate + Ubiquinol-8 | cytosol | - | WP_053907647.1 | -
Malate dehydrogenase (menaquinone 8 as acceptor) | L-Malate + Menaquinone 8 -> Menaquinol 8 + Oxaloacetate | cytosol | - | WP_053907647.1 | -
Fumarate reductase | Fumarate + Menaquinol 8 -> Menaquinone 8 + Succinate | cytosol | - | MNY66_RS01860 [WP_047256271_1] and WP_053907014.1 and WP_053907015.1 and WP_053907016.1 | -
Succinate dehydrogenase | FADH2 + Fumarate -> FAD + Succinate | cytosol | 1.3.5.1 | WP_053908701.1 | -

Genes: WP_053907888.1, WP_047255736.1, WP_053909037.1, WP_072057329.1, citE, WP_053908694.1, WP_053908695.1, WP_053908696.1, WP_053909042.1, MNY66_RS01860, WP_053907014.1, WP_053907015.1, WP_053907016.1, WP_053908315.1, WP_053908173.1, WP_053907100.1, WP_053907647.1, WP_053908701.1, WP_053909035.1, WP_053909036.1

Subsystem: Citric Acid Cycle